Lipoic acid metabolism - Bermanella marisrubri
KEGG pathway bmar00785
Organism: Bermanella marisrubri (Prokaryotes > Bacteria > other Gammaproteobacteria > Bermanella)
The steps and any description are KEGG's general ones. This genome's genes are matched to them by orthology.
Only part of this genome's gene assignments is listed here.
Class: Metabolism > Metabolism of cofactors and vitamins

Pyruvate oxidation, pyruvate => acetyl-CoA (module M00307, complete in this genome):
1. Pyruvate + Thiamin diphosphate => 2-(alpha-Hydroxyethyl)thiamine diphosphate. Pyruvate + Thiamin diphosphate <=> 2-(alpha-Hydroxyethyl)thiamine diphosphate + CO2 (R00014, EC 1.2.4.1). Catalysed by pyruvate dehydrogenase E1 component: aceE (HF888_12940).
2. 2-(alpha-Hydroxyethyl)thiamine diphosphate + Enzyme N6-(lipoyl)lysine <=> [Dihydrolipoyllysine-residue acetyltransferase] S-acetyldihydrolipoyllysine + Thiamin diphosphate (R03270, EC 1.2.4.1). Catalysed by pyruvate dehydrogenase E1 component: aceE.
3. [Dihydrolipoyllysine-residue acetyltransferase] S-acetyldihydrolipoyllysine => Acetyl-CoA + Enzyme N6-(dihydrolipoyl)lysine. Acetyl-CoA + Enzyme N6-(dihydrolipoyl)lysine <=> CoA + [Dihydrolipoyllysine-residue acetyltransferase] S-acetyldihydrolipoyllysine (R02569, EC 2.3.1.12). Catalysed by pyruvate dehydrogenase E2 component (dihydrolipoyllysine-residue acetyltransferase): aceF (HF888_12935).
  Alternative to steps 1-3: Pyruvate => Acetyl-CoA. Pyruvate + CoA + NAD+ <=> Acetyl-CoA + CO2 + NADH + H+ (R00209, EC 1.2.1.104). Catalysed by pyruvate dehydrogenase E1 component: aceE; dihydrolipoyl dehydrogenase: lpdA (HF888_09180); pyruvate dehydrogenase E2 component (dihydrolipoyllysine-residue acetyltransferase): aceF.
4. Enzyme N6-(dihydrolipoyl)lysine <=> Enzyme N6-(lipoyl)lysine. Enzyme N6-(dihydrolipoyl)lysine + NAD+ <=> Enzyme N6-(lipoyl)lysine + NADH + H+ (R07618, EC 1.8.1.4). Catalysed by dihydrolipoyl dehydrogenase: lpdA.

Lipoic acid biosynthesis, plants and bacteria, octanoyl-ACP => dihydrolipoyl-E2/H (module M00881, complete in this genome):
1. Octanoyl-[acp] => [Lipoyl-carrier protein E2]-N6-octanoyl-L-lysine. Octanoyl-[acp] + Lipoyl-carrier protein E2 <=> [Lipoyl-carrier protein E2]-N6-octanoyl-L-lysine + Acyl-carrier protein (R12427, EC 2.3.1.181). Catalysed by lipoyl(octanoyl) transferase: lipB (HF888_03375).
2. [Lipoyl-carrier protein E2]-N6-octanoyl-L-lysine => Enzyme N6-(dihydrolipoyl)lysine. [Lipoyl-carrier protein E2]-N6-octanoyl-L-lysine + [Fe-S] cluster scaffold protein carrying a [4Fe-4S]2+ cluster + 2 S-Adenosyl-L-methionine + 2 Reduced [2Fe-2S] ferredoxin + 8 H+ <=> Enzyme N6-(dihydrolipoyl)lysine + [Fe-S] cluster scaffold protein + 2 Hydrogen sulfide + 4 Fe2+ + 2 L-Methionine + 2 5'-Deoxyadenosine + 2 Oxidized [2Fe-2S] ferredoxin (R12423, EC 2.8.1.8). Catalysed by lipoyl synthase: lipA (HF888_13835).
3. From the substrate of step 1: Octanoyl-[acp] => [Glycine cleavage system H]-N6-octanoyl-L-lysine. Octanoyl-[acp] + Glycine cleavage system H <=> [Glycine cleavage system H]-N6-octanoyl-L-lysine + Acyl-carrier protein (R12428, EC 2.3.1.181). Catalysed by lipoyl(octanoyl) transferase: lipB.
4. [Glycine cleavage system H]-N6-octanoyl-L-lysine => Dihydrolipoylprotein. [Glycine cleavage system H]-N6-octanoyl-L-lysine + [Fe-S] cluster scaffold protein carrying a [4Fe-4S]2+ cluster + 2 S-Adenosyl-L-methionine + 2 Reduced [2Fe-2S] ferredoxin + 8 H+ <=> Dihydrolipoylprotein + [Fe-S] cluster scaffold protein + 2 Hydrogen sulfide + 4 Fe2+ + 2 L-Methionine + 2 5'-Deoxyadenosine + 2 Oxidized [2Fe-2S] ferredoxin (R12424, EC 2.8.1.8). Catalysed by lipoyl synthase: lipA.

Glycine cleavage system (module M00621, complete in this genome):
1. Glycine + Lipoylprotein <=> [Protein]-S8-aminomethyldihydrolipoyllysine + CO2 (R03425, EC 1.4.4.2). Catalysed by glycine cleavage system P protein (glycine dehydrogenase): gcvP (HF888_11720).
2. [Protein]-S8-aminomethyldihydrolipoyllysine + Tetrahydrofolate <=> Dihydrolipoylprotein + 5,10-Methylenetetrahydrofolate + Ammonia (R04125, EC 2.1.2.10). Catalysed by glycine cleavage system T protein (aminomethyltransferase): gcvT (HF888_11705).
3. Dihydrolipoylprotein <=> Lipoylprotein. Dihydrolipoylprotein + NAD+ <=> Lipoylprotein + NADH + H+ (R03815, EC 1.8.1.4). Catalysed by dihydrolipoyl dehydrogenase: lpdA.
4. From the substrate of step 2: Glycine + Tetrahydrofolate => Ammonia + 5,10-Methylenetetrahydrofolate. Glycine + Tetrahydrofolate + NAD+ <=> 5,10-Methylenetetrahydrofolate + Ammonia + CO2 + NADH + H+ (R01221, EC 1.4.1.27). Catalysed by glycine cleavage system P protein (glycine dehydrogenase): gcvP; dihydrolipoyl dehydrogenase: lpdA; glycine cleavage system T protein (aminomethyltransferase): gcvT; glycine cleavage system H protein: gcvH (HF888_11710).

Further reactions:
  Links Enzyme N6-(dihydrolipoyl)lysine + 2-Methylpropanoyl-CoA and [Dihydrolipoyllysine-residue (2-methylpropanoyl)transferase] S-(2-methylpropanoyl)dihydrolipoyllysine. 2-Methylpropanoyl-CoA + Enzyme N6-(dihydrolipoyl)lysine <=> CoA + [Dihydrolipoyllysine-residue (2-methylpropanoyl)transferase] S-(2-methylpropanoyl)dihydrolipoyllysine (R02662, EC 2.3.1.168). Catalysed by 2-oxoisovalerate dehydrogenase E2 component (dihydrolipoyl transacylase): HF888_05795.
  Links Enzyme N6-(dihydrolipoyl)lysine + (S)-2-Methylbutanoyl-CoA and [Dihydrolipoyllysine-residue (2-methylpropanoyl)transferase] S-(2-methylbutanoyl)dihydrolipoyllysine. (S)-2-Methylbutanoyl-CoA + Enzyme N6-(dihydrolipoyl)lysine <=> CoA + [Dihydrolipoyllysine-residue (2-methylpropanoyl)transferase] S-(2-methylbutanoyl)dihydrolipoyllysine (R03174, EC 2.3.1.168). Catalysed by 2-oxoisovalerate dehydrogenase E2 component (dihydrolipoyl transacylase): HF888_05795.
  Links Enzyme N6-(dihydrolipoyl)lysine + 3-Methylbutanoyl-CoA and [Dihydrolipoyllysine-residue (2-methylpropanoyl)transferase] S-(3-methylbutanoyl)dihydrolipoyllysine. 3-Methylbutanoyl-CoA + Enzyme N6-(dihydrolipoyl)lysine <=> CoA + [Dihydrolipoyllysine-residue (2-methylpropanoyl)transferase] S-(3-methylbutanoyl)dihydrolipoyllysine (R04097, EC 2.3.1.168). Catalysed by 2-oxoisovalerate dehydrogenase E2 component (dihydrolipoyl transacylase): HF888_05795.
  2-Oxoglutarate + Thiamin diphosphate => 3-Carboxy-1-hydroxypropyl-ThPP. 2-Oxoglutarate + Thiamin diphosphate <=> 3-Carboxy-1-hydroxypropyl-ThPP + CO2 (R00621, EC 1.2.4.2). Catalysed by 2-oxoglutarate dehydrogenase E1 component: HF888_09190.
  3-Carboxy-1-hydroxypropyl-ThPP + Enzyme N6-(lipoyl)lysine <=> [Dihydrolipoyllysine-residue succinyltransferase] S-succinyldihydrolipoyllysine + Thiamin diphosphate (R03316, EC 1.2.4.2). Catalysed by 2-oxoglutarate dehydrogenase E1 component: HF888_09190.
  Links Thiamin diphosphate + 3-Methyl-2-oxobutanoic acid and 2-Methyl-1-hydroxypropyl-ThPP. 3-Methyl-2-oxobutanoic acid + Thiamin diphosphate <=> 2-Methyl-1-hydroxypropyl-ThPP + CO2 (R07599, EC 1.2.4.4). Catalysed by 2-oxoisovalerate dehydrogenase E1 component subunit alpha: pdhA (HF888_05785); 2-oxoisovalerate dehydrogenase E1 component subunit beta: HF888_05790.
  Links 2-Methyl-1-hydroxypropyl-ThPP + Enzyme N6-(lipoyl)lysine and Thiamin diphosphate + [Dihydrolipoyllysine-residue (2-methylpropanoyl)transferase] S-(2-methylpropanoyl)dihydrolipoyllysine. 2-Methyl-1-hydroxypropyl-ThPP + Enzyme N6-(lipoyl)lysine <=> [Dihydrolipoyllysine-residue (2-methylpropanoyl)transferase] S-(2-methylpropanoyl)dihydrolipoyllysine + Thiamin diphosphate (R07600, EC 1.2.4.4). Catalysed by 2-oxoisovalerate dehydrogenase E1 component subunit alpha: pdhA; 2-oxoisovalerate dehydrogenase E1 component subunit beta: HF888_05790.
  Links Thiamin diphosphate + 4-Methyl-2-oxopentanoate and 3-Methyl-1-hydroxybutyl-ThPP. 4-Methyl-2-oxopentanoate + Thiamin diphosphate <=> 3-Methyl-1-hydroxybutyl-ThPP + CO2 (R07601, EC 1.2.4.4). Catalysed by 2-oxoisovalerate dehydrogenase E1 component subunit alpha: pdhA; 2-oxoisovalerate dehydrogenase E1 component subunit beta: HF888_05790.
  Links 3-Methyl-1-hydroxybutyl-ThPP + Enzyme N6-(lipoyl)lysine and Thiamin diphosphate + [Dihydrolipoyllysine-residue (2-methylpropanoyl)transferase] S-(3-methylbutanoyl)dihydrolipoyllysine. 3-Methyl-1-hydroxybutyl-ThPP + Enzyme N6-(lipoyl)lysine <=> [Dihydrolipoyllysine-residue (2-methylpropanoyl)transferase] S-(3-methylbutanoyl)dihydrolipoyllysine + Thiamin diphosphate (R07602, EC 1.2.4.4). Catalysed by 2-oxoisovalerate dehydrogenase E1 component subunit alpha: pdhA; 2-oxoisovalerate dehydrogenase E1 component subunit beta: HF888_05790.
  Links Thiamin diphosphate + (S)-3-Methyl-2-oxopentanoic acid and 2-Methyl-1-hydroxybutyl-ThPP. (S)-3-Methyl-2-oxopentanoic acid + Thiamin diphosphate <=> 2-Methyl-1-hydroxybutyl-ThPP + CO2 (R07603, EC 1.2.4.4). Catalysed by 2-oxoisovalerate dehydrogenase E1 component subunit alpha: pdhA; 2-oxoisovalerate dehydrogenase E1 component subunit beta: HF888_05790.
  Links 2-Methyl-1-hydroxybutyl-ThPP + Enzyme N6-(lipoyl)lysine and Thiamin diphosphate + [Dihydrolipoyllysine-residue (2-methylpropanoyl)transferase] S-(2-methylbutanoyl)dihydrolipoyllysine. 2-Methyl-1-hydroxybutyl-ThPP + Enzyme N6-(lipoyl)lysine <=> [Dihydrolipoyllysine-residue (2-methylpropanoyl)transferase] S-(2-methylbutanoyl)dihydrolipoyllysine + Thiamin diphosphate (R07604, EC 1.2.4.4). Catalysed by 2-oxoisovalerate dehydrogenase E1 component subunit alpha: pdhA; 2-oxoisovalerate dehydrogenase E1 component subunit beta: HF888_05790.
  [Dihydrolipoyllysine-residue succinyltransferase] S-glutaryldihydrolipoyllysine => Enzyme N6-(dihydrolipoyl)lysine + Glutaryl-CoA. Glutaryl-CoA + Enzyme N6-(dihydrolipoyl)lysine <=> CoA + [Dihydrolipoyllysine-residue succinyltransferase] S-glutaryldihydrolipoyllysine (R02571, EC 2.3.1.61). Catalysed by 2-oxoglutarate dehydrogenase E2 component (dihydrolipoamide succinyltransferase): odhB (HF888_09185).
  [Dihydrolipoyllysine-residue succinyltransferase] S-succinyldihydrolipoyllysine => Succinyl-CoA + Enzyme N6-(dihydrolipoyl)lysine. Succinyl-CoA + Enzyme N6-(dihydrolipoyl)lysine <=> CoA + [Dihydrolipoyllysine-residue succinyltransferase] S-succinyldihydrolipoyllysine (R02570, EC 2.3.1.61). Catalysed by 2-oxoglutarate dehydrogenase E2 component (dihydrolipoamide succinyltransferase): odhB.

Modules complete in this genome:
  Glycine cleavage system (M00621)
  Pyruvate oxidation, pyruvate => acetyl-CoA (M00307)
  Lipoic acid biosynthesis, plants and bacteria, octanoyl-ACP => dihydrolipoyl-E2/H (M00881)
